# RNA polymerase - Actinobaculum sp. 313
KEGG pathway actt03020
Organism: Actinobaculum sp. 313 (Prokaryotes > Bacteria > Actinomycetota > Actinobaculum)
Derived from the reference map by orthology, which does not show that the pathway is active here.
Class: Genetic Information Processing > Transcription

Genes:
  rpoB (DDD63_03575): DNA-directed RNA polymerase subunit beta [K03043; EC 2.7.7.6]
  DDD63_03580: DNA-directed RNA polymerase subunit beta' [K03046; EC 2.7.7.6]
  DDD63_03775: DNA-directed RNA polymerase subunit alpha [K03040; EC 2.7.7.6]
  DDD63_06055: DNA-directed RNA polymerase subunit omega [K03060; EC 2.7.7.6]
